Organism: Magnolia biondii
Source: MapMan bin assignment (PLAZA 5.0)

Ku70-Ku80 helicase complex (2):
MBI07_g00628_MAGBIO, MBI12_g10758_MAGBIO

KU-helicase-associated exonuclease (3):
MBI18_g30011_MAGBIO, MBI07_g22388_MAGBIO, MBI11_g28742_MAGBIO

LIG4-XRCC4 ligase complex (3):
MBI19_g38372_MAGBIO, MBI16_g47869_MAGBIO, MBI16_g10345_MAGBIO

Ligase (1):
MBI16_g21169_MAGBIO

MapMan bin: DNA damage response > nonhomologous end-joining (NHEJ) repair
Identifier: 14.4
Parent bin: DNA damage response
Child terms with annotated genes: DNA damage response > nonhomologous end-joining (NHEJ) repair > Ku70-Ku80 helicase complex (2); DNA damage response > nonhomologous end-joining (NHEJ) repair > KU-helicase-associated DNA exonuclease (WEX) (3); DNA damage response > nonhomologous end-joining (NHEJ) repair > LIG4-XRCC4 ligase complex (3); DNA damage response > nonhomologous end-joining (NHEJ) repair > DNA ligase (LIG6) (1)
